Pathway: Biosynthesis of vancomycin group antibiotics - Amycolatopsis coloradensis
KEGG pathway acor01055
Organism: Amycolatopsis coloradensis (Prokaryotes > Bacteria > Actinomycetota > Amycolatopsis)
Projected from a reference pathway through KEGG orthologs, so not all of it need apply to this organism.
Only part of this genome's gene assignments is listed here.
Class: Metabolism > Metabolism of terpenoids and polyketides

[Reactions]
  dTDP-glucose => dTDP-4-oxo-6-deoxy-D-glucose. dTDP-glucose <=> dTDP-4-oxo-6-deoxy-D-glucose + H2O (R06513, EC 4.2.1.46). Catalysed by dTDP-glucose 4,6-dehydratase: LCL61_28150, rfbB (LCL61_39770).
  dTDP-3,4-dioxo-2,6-dideoxy-D-glucose => dTDP-3-amino-2,3,6-trideoxy-4-keto-D-glucose. dTDP-3,4-dioxo-2,6-dideoxy-D-glucose + L-Glutamate <=> dTDP-3-amino-2,3,6-trideoxy-4-keto-D-glucose + 2-Oxoglutarate (R06631, EC 2.6.1.-). Catalysed by dTDP-3-amino-2,3,6-trideoxy-4-keto-D-glucose/dTDP-3-amino-3,4,6-trideoxy-alpha-D-glucose/dTDP-2,6-dideoxy-D-kanosamine transaminase: LCL61_00280.
  Malonyl-CoA => 3,5-Dihydroxyphenylacetyl-CoA. 4 Malonyl-CoA <=> 3,5-Dihydroxyphenylacetyl-CoA + 3 CoA + 4 CO2 + H2O (R06625, EC 2.3.1.246). Catalysed by 3,5-dihydroxyphenylacetyl-CoA synthase: dpgA (LCL61_00295).
  3,5-Dihydroxyphenylacetyl-CoA => 3,5-Dihydroxyphenylglyoxylate. 3,5-Dihydroxyphenylacetyl-CoA + Oxygen <=> 3,5-Dihydroxyphenylglyoxylate + CoA (R06624, EC 1.13.11.80). Catalysed by (3,5-dihydroxyphenyl)acetyl-CoA 1,2-dioxygenase: dpgC (LCL61_00305).
  3-(4-Hydroxyphenyl)pyruvate => (S)-4-Hydroxymandelate. 3-(4-Hydroxyphenyl)pyruvate + Oxygen <=> (S)-4-Hydroxymandelate + CO2 (R06632, EC 1.13.11.46). Catalysed by 4-hydroxymandelate synthase: hppD (LCL61_00260).

[Other genes on the map]
  LCL61_00155: nonribosomal peptide synthetase CepA [K16428]
  LCL61_00255: hydroxylation protein CepL [K16433]
  LCL61_00200: chloroorienticin B synthase [K16440; EC 2.4.1.311]
  LCL61_00205: glycosyltransferase [K16444; EC 2.4.1.310]
  LCL61_00220: glycosyltransferase [K16444; EC 2.4.1.310]
  LCL61_00180: oxidation protein CepE [K16445]
  LCL61_00185: oxidation protein CepE [K16445]
  LCL61_00195: cytochrome P450 [K16447]
